L-serine biosynthesis in Sphingomonas chungangi

Class: Amino-acid biosynthesis. Proteins placed by automatic annotation (unreviewed entries).

Sub-pathway: L-serine from 3-phospho-D-glycerate
Step 1 of 3: phosphoglycerate dehydrogenase (EC 1.1.1.95); 2-oxoglutarate reductase (EC 1.1.1.399). Genes: HZF05_01740 (A0A838L5B0)
  (2R)-3-phosphoglycerate + NAD(+) = 3-phosphooxypyruvate + NADH + H(+) [RHEA:12641]
  (R)-2-hydroxyglutarate + NAD(+) = 2-oxoglutarate + NADH + H(+) [RHEA:49612]
Step 2 of 3: phosphoserine transaminase (EC 2.6.1.52). Genes: HZF05_01745 (A0A838L318)
  O-phospho-L-serine + 2-oxoglutarate = 3-phosphooxypyruvate + L-glutamate [RHEA:14329]
  4-(phosphooxy)-L-threonine + 2-oxoglutarate = (R)-3-hydroxy-2-oxo-4-phosphooxybutanoate + L-glutamate [RHEA:16573]
Step 3 of 3: phosphoserine phosphatase (EC 3.1.3.3). Genes: serB (HZF05_20710, A0A838LCD2)
  O-phospho-L-serine + H2O = L-serine + phosphate [RHEA:21208]
  O-phospho-D-serine + H2O = D-serine + phosphate [RHEA:24873]
